Hopanoid biosynthesis in Actinocatenispora sera

Class: Secondary metabolite biosynthesis. Proteins placed by automatic annotation (unreviewed entries).

Other members. Genes: Asera_23680 (A0A810KYF0)
